Organism: Zoysia japonica ssp. nagirizaki
Source: MapMan bin assignment (PLAZA 5.0)

Genes assigned to this bin (2):
- Zjn_sc00151.1.g00180.1.sm.mkhc
- Zjn_sc00010.1.g03190.1.am.mkhc

MapMan bin: Amino acid metabolism > biosynthesis > glutamate family > glutamate-derived amino acids > arginine > argininosuccinate synthetase
Identifier: 4.1.1.1.2.3
Parent bin: Amino acid metabolism > biosynthesis > glutamate family > glutamate-derived amino acids > arginine
